Organism: Beta vulgaris subsp. vulgaris
Source: MapMan bin assignment (MapMan store resource 534)

Genes assigned to this bin (2):
- bv6_132710_gapx
- bv3_062400_tijf

MapMan bin: RNA processing > organelle machinery > pre-RNA splicing > mitochondrial RNA splicing > type-II splicing factor (nMAT3/4)
Identifier: 16.6.1.2.3
Parent bin: RNA processing > organelle machinery > pre-RNA splicing > mitochondrial RNA splicing
